# Protein biosynthesis > translation elongation > eEF1 aminoacyl-tRNA binding factor activity > eEF1B eEF1A-GDP-recycling complex > component eEF1B-beta/-delta

Organism: Cucumis sativus L.
Source: MapMan bin assignment (PLAZA 5.0)

Genes assigned to this bin (2):
- CsaV3_6G002420
- CsaV3_1G009580

Identifier: 17.5.1.2.1
Parent bin: Protein biosynthesis > translation elongation > eEF1 aminoacyl-tRNA binding factor activity > eEF1B eEF1A-GDP-recycling complex
